UMP biosynthesis via de novo pathway in Thermogemmata fonticola

Class: Pyrimidine metabolism. Proteins placed by automatic annotation (unreviewed entries).

Sub-pathway: (S)-dihydroorotate from bicarbonate
Step 1 of 3: carbamoyl-phosphate synthase (glutamine-hydrolyzing) (EC 6.3.5.5); glutaminase (EC 3.5.1.2). Genes: carA (H0921_11675, A0A7V8VF06)
  hydrogencarbonate + L-glutamine + 2 ATP + H2O = carbamoyl phosphate + L-glutamate + 2 ADP + phosphate + 2 H(+) [RHEA:18633]
  L-glutamine + H2O = L-glutamate + NH4(+) [RHEA:15889]
Step 1 of 3: carbamoyl-phosphate synthase (glutamine-hydrolyzing) (EC 6.3.5.5); carbamoyl-phosphate synthase (ammonia) (EC 6.3.4.16). Genes: carB (H0921_13810, A0A7V8VFS3)
  hydrogencarbonate + L-glutamine + 2 ATP + H2O = carbamoyl phosphate + L-glutamate + 2 ADP + phosphate + 2 H(+) [RHEA:18633]
  hydrogencarbonate + NH4(+) + 2 ATP = carbamoyl phosphate + 2 ADP + phosphate + 2 H(+) [RHEA:18029]
Step 2 of 3: aspartate carbamoyltransferase (EC 2.1.3.2). Genes: pyrB (H0921_15585, A0A7V8VGF4)
  carbamoyl phosphate + L-aspartate = N-carbamoyl-L-aspartate + phosphate + H(+) [RHEA:20013]
Step 3 of 3: dihydroorotase (EC 3.5.2.3). Genes: pyrC (H0921_06730, A0A7V8VD62)
  (S)-dihydroorotate + H2O = N-carbamoyl-L-aspartate + H(+) [RHEA:24296]

Sub-pathway: UMP from orotate
Step 1 of 2: orotate phosphoribosyltransferase (EC 2.4.2.10). Genes: pyrE (H0921_05035, A0A7V8VCL4)
  orotidine 5'-phosphate + diphosphate = orotate + 5-phospho-alpha-D-ribose 1-diphosphate [RHEA:10380]
Step 2 of 2: orotidine-5'-phosphate decarboxylase (EC 4.1.1.23). Genes: pyrF (H0921_02645, A0A7V9AAM3)
  orotidine 5'-phosphate + H(+) = UMP + CO2 [RHEA:11596]

Not placed at a step:
Member. Genes: pyrD (H0921_12345, A0A7V8VFF6)
  (S)-dihydroorotate + A = orotate + AH2 [RHEA:18073]
